Regulon: LOC107409268 targets (part 1 of 4)
Species: Ziziphus jujuba
Database: PlantRegMap
Method: promoter scan with the factor's binding motif, no further support

Genes with the motif in their promoter (8109):
LOC107403252, LOC107403256, LOC107403262, LOC107403263, LOC107403264, LOC107403266, LOC107403276, LOC107403279, LOC107403282, LOC107403285, LOC107403286, LOC107403292, LOC107403301, LOC107403308, LOC107403309, LOC107403315, LOC107403319, LOC107403320, LOC107403337, LOC107403346, LOC107403348, LOC107403351, LOC107403357, LOC107403358, LOC107403359,
LOC107403360, LOC107403371, LOC107403372, LOC107403387, LOC107403389, LOC107403394, LOC107403398, LOC107403399, LOC107403400, LOC107403403, LOC107403408, LOC107403411, LOC107403412, LOC107403415, LOC107403419, LOC107403431, LOC107403432, LOC107403435, LOC107403436, LOC107403438, LOC107403439, LOC107403440, LOC107403442, LOC107403443, LOC107403451,
LOC107403456, LOC107403465, LOC107403469, LOC107403470, LOC107403472, LOC107403493, LOC107403497, LOC107403500, LOC107403509, LOC107403511, LOC107403514, LOC107403517, LOC107403520, LOC107403522, LOC107403523, LOC107403527, LOC107403529, LOC107403531, LOC107403532, LOC107403533, LOC107403535, LOC107403538, LOC107403539, LOC107403544, LOC107403545,
LOC107403546, LOC107403549, LOC107403554, LOC107403556, LOC107403557, LOC107403560, LOC107403572, LOC107403580, LOC107403586, LOC107403588, LOC107403597, LOC107403599, LOC107403601, LOC107403602, LOC107403611, LOC107403615, LOC107403620, LOC107403624, LOC107403627, LOC107403629, LOC107403630, LOC107403632, LOC107403637, LOC107403638, LOC107403639,
LOC107403640, LOC107403641, LOC107403646, LOC107403647, LOC107403648, LOC107403659, LOC107403660, LOC107403669, LOC107403677, LOC107403679, LOC107403685, LOC107403697, LOC107403699, LOC107403704, LOC107403706, LOC107403710, LOC107403713, LOC107403714, LOC107403715, LOC107403717, LOC107403720, LOC107403721, LOC107403722, LOC107403732, LOC107403735,
LOC107403741, LOC107403746, LOC107403750, LOC107403752, LOC107403754, LOC107403760, LOC107403762, LOC107403765, LOC107403770, LOC107403783, LOC107403785, LOC107403787, LOC107403797, LOC107403798, LOC107403799, LOC107403803, LOC107403807, LOC107403810, LOC107403812, LOC107403815, LOC107403820, LOC107403825, LOC107403826, LOC107403830, LOC107403831,
LOC107403835, LOC107403836, LOC107403838, LOC107403839, LOC107403844, LOC107403860, LOC107403865, LOC107403866, LOC107403892, LOC107403893, LOC107403895, LOC107403896, LOC107403904, LOC107403911, LOC107403913, LOC107403914, LOC107403925, LOC107403933, LOC107403936, LOC107403943, LOC107403946, LOC107403953, LOC107403957, LOC107403961, LOC107403967,
LOC107403973, LOC107403977, LOC107403984, LOC107403986, LOC107403987, LOC107403998, LOC107404001, LOC107404015, LOC107404017, LOC107404018, LOC107404028, LOC107404032, LOC107404034, LOC107404035, LOC107404045, LOC107404048, LOC107404052, LOC107404055, LOC107404056, LOC107404061, LOC107404063, LOC107404065, LOC107404067, LOC107404069, LOC107404075,
LOC107404084, LOC107404085, LOC107404087, LOC107404088, LOC107404094, LOC107404097, LOC107404099, LOC107404105, LOC107404107, LOC107404108, LOC107404109, LOC107404110, LOC107404111, LOC107404114, LOC107404120, LOC107404121, LOC107404123, LOC107404134, LOC107404135, LOC107404151, LOC107404168, LOC107404185, LOC107404186, LOC107404194, LOC107404209,
LOC107404214, LOC107404217, LOC107404223, LOC107404230, LOC107404231, LOC107404232, LOC107404236, LOC107404243, LOC107404245, LOC107404248, LOC107404251, LOC107404265, LOC107404286, LOC107404299, LOC107404305, LOC107404306, LOC107404307, LOC107404308, LOC107404310, LOC107404315, LOC107404316, LOC107404318, LOC107404321, LOC107404325, LOC107404333,
LOC107404338, LOC107404339, LOC107404342, LOC107404348, LOC107404349, LOC107404359, LOC107404373, LOC107404374, LOC107404380, LOC107404389, LOC107404391, LOC107404395, LOC107404405, LOC107404406, LOC107404417, LOC107404418, LOC107404420, LOC107404424, LOC107404425, LOC107404430, LOC107404439, LOC107404440, LOC107404442, LOC107404448, LOC107404453,
LOC107404455, LOC107404458, LOC107404459, LOC107404460, LOC107404465, LOC107404467, LOC107404468, LOC107404469, LOC107404471, LOC107404473, LOC107404481, LOC107404482, LOC107404487, LOC107404488, LOC107404490, LOC107404495, LOC107404497, LOC107404499, LOC107404502, LOC107404504, LOC107404511, LOC107404512, LOC107404516, LOC107404517, LOC107404520,
LOC107404521, LOC107404522, LOC107404523, LOC107404524, LOC107404525, LOC107404526, LOC107404527, LOC107404533, LOC107404537, LOC107404540, LOC107404541, LOC107404548, LOC107404553, LOC107404554, LOC107404555, LOC107404567, LOC107404569, LOC107404570, LOC107404572, LOC107404573, LOC107404585, LOC107404593, LOC107404597, LOC107404601, LOC107404602,
LOC107404603, LOC107404604, LOC107404607, LOC107404613, LOC107404614, LOC107404619, LOC107404630, LOC107404632, LOC107404640, LOC107404645, LOC107404648, LOC107404660, LOC107404662, LOC107404664, LOC107404665, LOC107404668, LOC107404674, LOC107404676, LOC107404681, LOC107404685, LOC107404691, LOC107404693, LOC107404694, LOC107404695, LOC107404698,
LOC107404712, LOC107404716, LOC107404717, LOC107404723, LOC107404725, LOC107404726, LOC107404728, LOC107404731, LOC107404732, LOC107404733, LOC107404734, LOC107404738, LOC107404743, LOC107404751, LOC107404752, LOC107404753, LOC107404761, LOC107404764, LOC107404768, LOC107404779, LOC107404781, LOC107404785, LOC107404786, LOC107404790, LOC107404800,
LOC107404805, LOC107404825, LOC107404830, LOC107404831, LOC107404833, LOC107404836, LOC107404852, LOC107404854, LOC107404861, LOC107404866, LOC107404869, LOC107404870, LOC107404874, LOC107404885, LOC107404892, LOC107404904, LOC107404907, LOC107404911, LOC107404912, LOC107404930, LOC107404936, LOC107404937, LOC107404949, LOC107404959, LOC107404960,
LOC107404962, LOC107404963, LOC107404964, LOC107404974, LOC107404977, LOC107404978, LOC107404979, LOC107404984, LOC107404985, LOC107404990, LOC107404997, LOC107404998, LOC107404999, LOC107405001, LOC107405006, LOC107405009, LOC107405012, LOC107405019, LOC107405022, LOC107405027, LOC107405029, LOC107405032, LOC107405033, LOC107405037, LOC107405049,
LOC107405066, LOC107405078, LOC107405085, LOC107405090, LOC107405091, LOC107405093, LOC107405095, LOC107405107, LOC107405108, LOC107405117, LOC107405121, LOC107405148, LOC107405150, LOC107405152, LOC107405157, LOC107405159, LOC107405161, LOC107405167, LOC107405171, LOC107405177, LOC107405182, LOC107405184, LOC107405185, LOC107405186, LOC107405193,
LOC107405200, LOC107405210, LOC107405213, LOC107405215, LOC107405217, LOC107405220, LOC107405223, LOC107405224, LOC107405227, LOC107405229, LOC107405231, LOC107405232, LOC107405244, LOC107405245, LOC107405246, LOC107405248, LOC107405254, LOC107405255, LOC107405259, LOC107405269, LOC107405271, LOC107405278, LOC107405290, LOC107405294, LOC107405298,
LOC107405302, LOC107405305, LOC107405314, LOC107405315, LOC107405317, LOC107405319, LOC107405320, LOC107405334, LOC107405342, LOC107405344, LOC107405345, LOC107405347, LOC107405349, LOC107405351, LOC107405354, LOC107405355, LOC107405359, LOC107405361, LOC107405370, LOC107405373, LOC107405374, LOC107405378, LOC107405381, LOC107405382, LOC107405384,
LOC107405385, LOC107405386, LOC107405390, LOC107405394, LOC107405404, LOC107405412, LOC107405413, LOC107405416, LOC107405417, LOC107405420, LOC107405421, LOC107405423, LOC107405431, LOC107405432, LOC107405434, LOC107405438, LOC107405440, LOC107405443, LOC107405450, LOC107405458, LOC107405460, LOC107405463, LOC107405470, LOC107405471, LOC107405475,
LOC107405478, LOC107405479, LOC107405481, LOC107405484, LOC107405487, LOC107405492, LOC107405494, LOC107405496, LOC107405499, LOC107405504, LOC107405508, LOC107405528, LOC107405532, LOC107405536, LOC107405545, LOC107405549, LOC107405556, LOC107405557, LOC107405559, LOC107405562, LOC107405565, LOC107405570, LOC107405575, LOC107405576, LOC107405586,
LOC107405592, LOC107405593, LOC107405595, LOC107405597, LOC107405598, LOC107405603, LOC107405608, LOC107405612, LOC107405614, LOC107405615, LOC107405634, LOC107405635, LOC107405637, LOC107405641, LOC107405647, LOC107405649, LOC107405651, LOC107405653, LOC107405654, LOC107405656, LOC107405659, LOC107405668, LOC107405672, LOC107405673, LOC107405679,
LOC107405682, LOC107405683, LOC107405688, LOC107405690, LOC107405697, LOC107405698, LOC107405699, LOC107405700, LOC107405701, LOC107405702, LOC107405703, LOC107405704, LOC107405707, LOC107405709, LOC107405712, LOC107405719, LOC107405720, LOC107405721, LOC107405724, LOC107405729, LOC107405739, LOC107405742, LOC107405755, LOC107405757, LOC107405767,
LOC107405771, LOC107405773, LOC107405781, LOC107405782, LOC107405783, LOC107405792, LOC107405795, LOC107405805, LOC107405809, LOC107405810, LOC107405811, LOC107405826, LOC107405828, LOC107405834, LOC107405836, LOC107405842, LOC107405849, LOC107405861, LOC107405865, LOC107405870, LOC107405880, LOC107405887, LOC107405888, LOC107405889, LOC107405895,
LOC107405907, LOC107405909, LOC107405910, LOC107405916, LOC107405937, LOC107405940, LOC107405942, LOC107405948, LOC107405953, LOC107405966, LOC107405969, LOC107405978, LOC107405988, LOC107405991, LOC107405997, LOC107405999, LOC107406002, LOC107406007, LOC107406008, LOC107406016, LOC107406020, LOC107406026, LOC107406029, LOC107406035, LOC107406039,
LOC107406043, LOC107406047, LOC107406061, LOC107406062, LOC107406074, LOC107406075, LOC107406081, LOC107406088, LOC107406091, LOC107406099, LOC107406102, LOC107406106, LOC107406109, LOC107406111, LOC107406116, LOC107406119, LOC107406126, LOC107406132, LOC107406133, LOC107406136, LOC107406142, LOC107406143, LOC107406146, LOC107406147, LOC107406148,
LOC107406149, LOC107406153, LOC107406156, LOC107406159, LOC107406166, LOC107406173, LOC107406174, LOC107406178, LOC107406182, LOC107406188, LOC107406190, LOC107406202, LOC107406203, LOC107406208, LOC107406213, LOC107406214, LOC107406216, LOC107406217, LOC107406218, LOC107406224, LOC107406230, LOC107406235, LOC107406250, LOC107406253, LOC107406260,
LOC107406263, LOC107406264, LOC107406268, LOC107406271, LOC107406282, LOC107406287, LOC107406293, LOC107406302, LOC107406303, LOC107406307, LOC107406316, LOC107406321, LOC107406322, LOC107406327, LOC107406333, LOC107406336, LOC107406337, LOC107406339, LOC107406343, LOC107406345, LOC107406350, LOC107406351, LOC107406363, LOC107406373, LOC107406374,
LOC107406375, LOC107406377, LOC107406380, LOC107406386, LOC107406388, LOC107406390, LOC107406392, LOC107406396, LOC107406398, LOC107406406, LOC107406408, LOC107406413, LOC107406415, LOC107406416, LOC107406418, LOC107406424, LOC107406427, LOC107406431, LOC107406433, LOC107406441, LOC107406446, LOC107406448, LOC107406449, LOC107406450, LOC107406452,
LOC107406462, LOC107406469, LOC107406472, LOC107406477, LOC107406481, LOC107406483, LOC107406488, LOC107406490, LOC107406492, LOC107406500, LOC107406502, LOC107406511, LOC107406514, LOC107406515, LOC107406516, LOC107406517, LOC107406518, LOC107406519, LOC107406523, LOC107406525, LOC107406539, LOC107406542, LOC107406554, LOC107406558, LOC107406560,
LOC107406563, LOC107406565, LOC107406567, LOC107406568, LOC107406570, LOC107406577, LOC107406578, LOC107406582, LOC107406584, LOC107406591, LOC107406596, LOC107406612, LOC107406613, LOC107406615, LOC107406617, LOC107406624, LOC107406625, LOC107406626, LOC107406630, LOC107406631, LOC107406634, LOC107406636, LOC107406637, LOC107406639, LOC107406648,
LOC107406652, LOC107406656, LOC107406657, LOC107406661, LOC107406664, LOC107406666, LOC107406673, LOC107406688, LOC107406689, LOC107406690, LOC107406693, LOC107406699, LOC107406701, LOC107406702, LOC107406704, LOC107406706, LOC107406709, LOC107406722, LOC107406729, LOC107406731, LOC107406733, LOC107406737, LOC107406743, LOC107406744, LOC107406749,
LOC107406756, LOC107406757, LOC107406762, LOC107406764, LOC107406765, LOC107406773, LOC107406774, LOC107406775, LOC107406783, LOC107406799, LOC107406800, LOC107406801, LOC107406815, LOC107406817, LOC107406818, LOC107406819, LOC107406821, LOC107406822, LOC107406824, LOC107406827, LOC107406828, LOC107406829, LOC107406834, LOC107406861, LOC107406865,
LOC107406881, LOC107406887, LOC107406888, LOC107406889, LOC107406890, LOC107406893, LOC107406904, LOC107406908, LOC107406909, LOC107406911, LOC107406913, LOC107406914, LOC107406917, LOC107406918, LOC107406924, LOC107406931, LOC107406932, LOC107406933, LOC107406934, LOC107406937, LOC107406946, LOC107406952, LOC107406958, LOC107406963, LOC107406967,
LOC107406969, LOC107406973, LOC107406974, LOC107406978, LOC107406984, LOC107406986, LOC107406989, LOC107406993, LOC107407000, LOC107407010, LOC107407012, LOC107407013, LOC107407014, LOC107407017, LOC107407018, LOC107407020, LOC107407025, LOC107407026, LOC107407029, LOC107407030, LOC107407033, LOC107407037, LOC107407051, LOC107407070, LOC107407075,
LOC107407076, LOC107407080, LOC107407081, LOC107407083, LOC107407104, LOC107407106, LOC107407109, LOC107407112, LOC107407113, LOC107407121, LOC107407122, LOC107407123, LOC107407124, LOC107407125, LOC107407127, LOC107407128, LOC107407132, LOC107407137, LOC107407138, LOC107407141, LOC107407143, LOC107407147, LOC107407148, LOC107407154, LOC107407158,
LOC107407159, LOC107407181, LOC107407188, LOC107407190, LOC107407193, LOC107407198, LOC107407208, LOC107407209, LOC107407211, LOC107407213, LOC107407217, LOC107407219, LOC107407220, LOC107407227, LOC107407229, LOC107407230, LOC107407231, LOC107407232, LOC107407234, LOC107407236, LOC107407241, LOC107407242, LOC107407250, LOC107407254, LOC107407261,
LOC107407267, LOC107407271, LOC107407272, LOC107407273, LOC107407274, LOC107407279, LOC107407287, LOC107407291, LOC107407293, LOC107407302, LOC107407303, LOC107407304, LOC107407305, LOC107407306, LOC107407309, LOC107407316, LOC107407318, LOC107407320, LOC107407323, LOC107407325, LOC107407329, LOC107407330, LOC107407337, LOC107407343, LOC107407345,
LOC107407346, LOC107407347, LOC107407348, LOC107407350, LOC107407351, LOC107407363, LOC107407366, LOC107407368, LOC107407369, LOC107407375, LOC107407379, LOC107407381, LOC107407382, LOC107407385, LOC107407393, LOC107407396, LOC107407400, LOC107407405, LOC107407407, LOC107407409, LOC107407413, LOC107407416, LOC107407420, LOC107407423, LOC107407439,
LOC107407442, LOC107407449, LOC107407455, LOC107407458, LOC107407461, LOC107407464, LOC107407470, LOC107407490, LOC107407492, LOC107407493, LOC107407502, LOC107407503, LOC107407504, LOC107407509, LOC107407514, LOC107407517, LOC107407522, LOC107407529, LOC107407534, LOC107407550, LOC107407559, LOC107407560, LOC107407561, LOC107407568, LOC107407571,
LOC107407573, LOC107407575, LOC107407582, LOC107407586, LOC107407587, LOC107407588, LOC107407591, LOC107407599, LOC107407605, LOC107407606, LOC107407619, LOC107407622, LOC107407627, LOC107407630, LOC107407631, LOC107407634, LOC107407635, LOC107407638, LOC107407639, LOC107407644, LOC107407645, LOC107407649, LOC107407651, LOC107407656, LOC107407666,
LOC107407667, LOC107407669, LOC107407682, LOC107407683, LOC107407691, LOC107407692, LOC107407694, LOC107407697, LOC107407710, LOC107407712, LOC107407714, LOC107407715, LOC107407716, LOC107407717, LOC107407726, LOC107407728, LOC107407734, LOC107407736, LOC107407739, LOC107407748, LOC107407749, LOC107407757, LOC107407758, LOC107407761, LOC107407764,
LOC107407765, LOC107407768, LOC107407769, LOC107407774, LOC107407786, LOC107407787, LOC107407796, LOC107407800, LOC107407802, LOC107407804, LOC107407808, LOC107407821, LOC107407822, LOC107407831, LOC107407836, LOC107407837, LOC107407840, LOC107407841, LOC107407842, LOC107407843, LOC107407847, LOC107407849, LOC107407850, LOC107407851, LOC107407854,
LOC107407859, LOC107407860, LOC107407868, LOC107407869, LOC107407871, LOC107407876, LOC107407878, LOC107407879, LOC107407887, LOC107407895, LOC107407900, LOC107407905, LOC107407908, LOC107407915, LOC107407916, LOC107407922, LOC107407925, LOC107407929, LOC107407930, LOC107407932, LOC107407933, LOC107407937, LOC107407943, LOC107407946, LOC107407948,
LOC107407949, LOC107407950, LOC107407954, LOC107407961, LOC107407963, LOC107407965, LOC107407968, LOC107407975, LOC107407982, LOC107407984, LOC107407986, LOC107407989, LOC107407991, LOC107407998, LOC107407999, LOC107408000, LOC107408001, LOC107408003, LOC107408005, LOC107408006, LOC107408010, LOC107408013, LOC107408016, LOC107408020, LOC107408025,
LOC107408027, LOC107408029, LOC107408031, LOC107408032, LOC107408033, LOC107408036, LOC107408048, LOC107408058, LOC107408059, LOC107408062, LOC107408064, LOC107408067, LOC107408069, LOC107408074, LOC107408076, LOC107408077, LOC107408086, LOC107408089, LOC107408090, LOC107408091, LOC107408092, LOC107408093, LOC107408094, LOC107408095, LOC107408098,
LOC107408099, LOC107408100, LOC107408103, LOC107408104, LOC107408105, LOC107408116, LOC107408118, LOC107408119, LOC107408120, LOC107408122, LOC107408125, LOC107408126, LOC107408128, LOC107408131, LOC107408133, LOC107408135, LOC107408137, LOC107408143, LOC107408145, LOC107408150, LOC107408152, LOC107408153, LOC107408155, LOC107408170, LOC107408172,
LOC107408177, LOC107408182, LOC107408184, LOC107408187, LOC107408190, LOC107408191, LOC107408192, LOC107408199, LOC107408201, LOC107408202, LOC107408205, LOC107408211, LOC107408212, LOC107408214, LOC107408218, LOC107408219, LOC107408220, LOC107408231, LOC107408233, LOC107408239, LOC107408244, LOC107408251, LOC107408252, LOC107408262, LOC107408282,
LOC107408286, LOC107408287, LOC107408290, LOC107408300, LOC107408311, LOC107408313, LOC107408314, LOC107408315, LOC107408322, LOC107408330, LOC107408334, LOC107408335, LOC107408337, LOC107408340, LOC107408341, LOC107408343, LOC107408349, LOC107408354, LOC107408358, LOC107408359, LOC107408360, LOC107408365, LOC107408372, LOC107408379, LOC107408380,
LOC107408392, LOC107408393, LOC107408396, LOC107408399, LOC107408400, LOC107408413, LOC107408428, LOC107408439, LOC107408453, LOC107408455, LOC107408463, LOC107408468, LOC107408469, LOC107408471, LOC107408472, LOC107408477, LOC107408479, LOC107408500, LOC107408533, LOC107408540, LOC107408545, LOC107408548, LOC107408556, LOC107408559, LOC107408567,
LOC107408576, LOC107408579, LOC107408580, LOC107408581, LOC107408582, LOC107408594, LOC107408595, LOC107408598, LOC107408604, LOC107408605, LOC107408609, LOC107408610, LOC107408611, LOC107408620, LOC107408621, LOC107408624, LOC107408626, LOC107408630, LOC107408637, LOC107408642, LOC107408644, LOC107408649, LOC107408658, LOC107408667, LOC107408669,
LOC107408678, LOC107408680, LOC107408681, LOC107408695, LOC107408697, LOC107408698, LOC107408720, LOC107408725, LOC107408740, LOC107408749, LOC107408751, LOC107408763, LOC107408765, LOC107408770, LOC107408775, LOC107408778, LOC107408781, LOC107408782, LOC107408786, LOC107408790, LOC107408795, LOC107408797, LOC107408803, LOC107408815, LOC107408817,
LOC107408824, LOC107408837, LOC107408840, LOC107408844, LOC107408845, LOC107408850, LOC107408877, LOC107408879, LOC107408885, LOC107408887, LOC107408899, LOC107408903, LOC107408904, LOC107408905, LOC107408909, LOC107408916, LOC107408920, LOC107408921, LOC107408922, LOC107408924, LOC107408931, LOC107408951, LOC107408959, LOC107408969, LOC107408970,
LOC107408976, LOC107408983, LOC107408987, LOC107408989, LOC107409012, LOC107409022, LOC107409028, LOC107409030, LOC107409031, LOC107409033, LOC107409037, LOC107409041, LOC107409045, LOC107409047, LOC107409049, LOC107409052, LOC107409053, LOC107409061, LOC107409084, LOC107409088, LOC107409091, LOC107409098, LOC107409099, LOC107409102, LOC107409127,
LOC107409128, LOC107409138, LOC107409140, LOC107409142, LOC107409148, LOC107409156, LOC107409164, LOC107409167, LOC107409168, LOC107409174, LOC107409175, LOC107409177, LOC107409179, LOC107409182, LOC107409184, LOC107409188, LOC107409197, LOC107409204, LOC107409205, LOC107409219, LOC107409231, LOC107409235, LOC107409247, LOC107409254, LOC107409275,
LOC107409278, LOC107409285, LOC107409286, LOC107409292, LOC107409294, LOC107409295, LOC107409299, LOC107409304, LOC107409306, LOC107409317, LOC107409318, LOC107409323, LOC107409343, LOC107409346, LOC107409352, LOC107409354, LOC107409358, LOC107409360, LOC107409385, LOC107409412, LOC107409416, LOC107409423, LOC107409425, LOC107409436, LOC107409444,
LOC107409450, LOC107409456, LOC107409466, LOC107409471, LOC107409472, LOC107409477, LOC107409481, LOC107409495, LOC107409497, LOC107409521, LOC107409535, LOC107409539, LOC107409541, LOC107409565, LOC107409567, LOC107409571, LOC107409580, LOC107409581, LOC107409586, LOC107409607, LOC107409609, LOC107409612, LOC107409613, LOC107409615, LOC107409625,
LOC107409631, LOC107409634, LOC107409635, LOC107409661, LOC107409670, LOC107409692, LOC107409701, LOC107409705, LOC107409728, LOC107409729, LOC107409737, LOC107409738, LOC107409743, LOC107409747, LOC107409755, LOC107409757, LOC107409762, LOC107409772, LOC107409773, LOC107409781, LOC107409788, LOC107409794, LOC107409798, LOC107409799, LOC107409807,
LOC107409813, LOC107409815, LOC107409817, LOC107409820, LOC107409829, LOC107409830, LOC107409834, LOC107409836, LOC107409840, LOC107409849, LOC107409853, LOC107409858, LOC107409862, LOC107409865, LOC107409866, LOC107409870, LOC107409871, LOC107409872, LOC107409881, LOC107409888, LOC107409891, LOC107409904, LOC107409907, LOC107409908, LOC107409928,
LOC107409936, LOC107409941, LOC107409947, LOC107409960, LOC107409985, LOC107409996, LOC107409997, LOC107410004, LOC107410007, LOC107410011, LOC107410019, LOC107410032, LOC107410042, LOC107410045, LOC107410051, LOC107410057, LOC107410069, LOC107410074, LOC107410078, LOC107410081, LOC107410084, LOC107410091, LOC107410104, LOC107410105, LOC107410117,
LOC107410126, LOC107410127, LOC107410131, LOC107410133, LOC107410144, LOC107410145, LOC107410147, LOC107410150, LOC107410151, LOC107410153, LOC107410155, LOC107410173, LOC107410177, LOC107410184, LOC107410185, LOC107410187, LOC107410188, LOC107410190, LOC107410212, LOC107410214, LOC107410221, LOC107410223, LOC107410227, LOC107410231, LOC107410233,
LOC107410234, LOC107410236, LOC107410240, LOC107410243, LOC107410246, LOC107410248, LOC107410249, LOC107410251, LOC107410252, LOC107410255, LOC107410258, LOC107410263, LOC107410265, LOC107410269, LOC107410272, LOC107410276, LOC107410278, LOC107410283, LOC107410287, LOC107410294, LOC107410299, LOC107410303, LOC107410307, LOC107410310, LOC107410318,
LOC107410321, LOC107410322, LOC107410325, LOC107410331, LOC107410336, LOC107410337, LOC107410338, LOC107410341, LOC107410345, LOC107410353, LOC107410354, LOC107410359, LOC107410366, LOC107410368, LOC107410371, LOC107410372, LOC107410373, LOC107410374, LOC107410378, LOC107410380, LOC107410401, LOC107410405, LOC107410407, LOC107410412, LOC107410413,
LOC107410415, LOC107410416, LOC107410418, LOC107410425, LOC107410427, LOC107410430, LOC107410434, LOC107410439, LOC107410440, LOC107410446, LOC107410448, LOC107410449, LOC107410460, LOC107410463, LOC107410474, LOC107410484, LOC107410498, LOC107410506, LOC107410514, LOC107410516, LOC107410523, LOC107410528, LOC107410531, LOC107410534, LOC107410537,
LOC107410541, LOC107410549, LOC107410551, LOC107410552, LOC107410554, LOC107410555, LOC107410557, LOC107410559, LOC107410560, LOC107410561, LOC107410563, LOC107410568, LOC107410569, LOC107410570, LOC107410573, LOC107410574, LOC107410578, LOC107410581, LOC107410591, LOC107410593, LOC107410597, LOC107410605, LOC107410607, LOC107410608, LOC107410613,
LOC107410615, LOC107410619, LOC107410628, LOC107410629, LOC107410631, LOC107410632, LOC107410633, LOC107410637, LOC107410638, LOC107410644, LOC107410645, LOC107410648, LOC107410654, LOC107410655, LOC107410658, LOC107410661, LOC107410663, LOC107410669, LOC107410671, LOC107410673, LOC107410674, LOC107410677, LOC107410679, LOC107410681, LOC107410685,
LOC107410686, LOC107410688, LOC107410689, LOC107410693, LOC107410694, LOC107410697, LOC107410698, LOC107410700, LOC107410710, LOC107410711, LOC107410712, LOC107410713, LOC107410714, LOC107410725, LOC107410726, LOC107410731, LOC107410734, LOC107410736, LOC107410737, LOC107410747, LOC107410748, LOC107410754, LOC107410762, LOC107410763, LOC107410774,
LOC107410783, LOC107410788, LOC107410789, LOC107410790, LOC107410791, LOC107410792, LOC107410802, LOC107410807, LOC107410808, LOC107410810, LOC107410814, LOC107410817, LOC107410819, LOC107410823, LOC107410824, LOC107410826, LOC107410827, LOC107410828, LOC107410832, LOC107410846, LOC107410851, LOC107410852, LOC107410856, LOC107410859, LOC107410862,
LOC107410870, LOC107410871, LOC107410872, LOC107410873, LOC107410876, LOC107410895, LOC107410896, LOC107410911, LOC107410912, LOC107410916, LOC107410922, LOC107410925, LOC107410928, LOC107410941, LOC107410944, LOC107410955, LOC107410961, LOC107410962, LOC107410968, LOC107410980, LOC107410990, LOC107410991, LOC107410992, LOC107410998, LOC107411004,
LOC107411011, LOC107411015, LOC107411017, LOC107411024, LOC107411027, LOC107411031, LOC107411032, LOC107411034, LOC107411039, LOC107411041, LOC107411043, LOC107411050, LOC107411052, LOC107411059, LOC107411067, LOC107411068, LOC107411073, LOC107411074, LOC107411075, LOC107411078, LOC107411079, LOC107411086, LOC107411090, LOC107411094, LOC107411095,
LOC107411097, LOC107411099, LOC107411103, LOC107411105, LOC107411107, LOC107411108, LOC107411110, LOC107411111, LOC107411112, LOC107411114, LOC107411119, LOC107411120, LOC107411122, LOC107411124, LOC107411126, LOC107411141, LOC107411142, LOC107411152, LOC107411155, LOC107411159, LOC107411173, LOC107411174, LOC107411176, LOC107411177, LOC107411178,
LOC107411181, LOC107411187, LOC107411195, LOC107411196, LOC107411201, LOC107411205, LOC107411209, LOC107411210, LOC107411212, LOC107411221, LOC107411222, LOC107411224, LOC107411231, LOC107411233, LOC107411235, LOC107411237, LOC107411241, LOC107411242, LOC107411243, LOC107411250, LOC107411251, LOC107411256, LOC107411259, LOC107411260, LOC107411268,
LOC107411279, LOC107411281, LOC107411291, LOC107411298, LOC107411299, LOC107411300, LOC107411317, LOC107411318, LOC107411324, LOC107411326, LOC107411338, LOC107411340, LOC107411347, LOC107411348, LOC107411355, LOC107411361, LOC107411367, LOC107411368, LOC107411374, LOC107411375, LOC107411377, LOC107411378, LOC107411379, LOC107411383, LOC107411390,
LOC107411395, LOC107411397, LOC107411401, LOC107411403, LOC107411404, LOC107411407, LOC107411412, LOC107411413, LOC107411415, LOC107411425, LOC107411426, LOC107411436, LOC107411438, LOC107411448, LOC107411459, LOC107411460, LOC107411463, LOC107411471, LOC107411472, LOC107411481, LOC107411484, LOC107411493, LOC107411496, LOC107411497, LOC107411501,
LOC107411502, LOC107411503, LOC107411506, LOC107411509, LOC107411512, LOC107411520, LOC107411538, LOC107411539, LOC107411542, LOC107411543, LOC107411550, LOC107411551, LOC107411555, LOC107411565, LOC107411568, LOC107411569, LOC107411572, LOC107411576, LOC107411579, LOC107411582, LOC107411583, LOC107411584, LOC107411586, LOC107411588, LOC107411592,
LOC107411596, LOC107411597, LOC107411600, LOC107411604, LOC107411608, LOC107411616, LOC107411623, LOC107411624, LOC107411627, LOC107411629, LOC107411631, LOC107411635, LOC107411636, LOC107411638, LOC107411642, LOC107411645, LOC107411649, LOC107411652, LOC107411653, LOC107411654, LOC107411655, LOC107411662, LOC107411663, LOC107411664, LOC107411666,
LOC107411667, LOC107411668, LOC107411670, LOC107411676, LOC107411678, LOC107411679, LOC107411685, LOC107411688, LOC107411689, LOC107411697, LOC107411701, LOC107411702, LOC107411703, LOC107411715, LOC107411717, LOC107411720, LOC107411724, LOC107411727, LOC107411729, LOC107411730, LOC107411741, LOC107411753, LOC107411755, LOC107411756, LOC107411757,
LOC107411759, LOC107411763, LOC107411767, LOC107411770, LOC107411772, LOC107411777, LOC107411778, LOC107411780, LOC107411784, LOC107411785, LOC107411786, LOC107411792, LOC107411799, LOC107411801, LOC107411803, LOC107411811, LOC107411813, LOC107411821, LOC107411828, LOC107411829, LOC107411836, LOC107411838, LOC107411839, LOC107411840, LOC107411842,
LOC107411844, LOC107411847, LOC107411848, LOC107411851, LOC107411861, LOC107411864, LOC107411871, LOC107411872, LOC107411875, LOC107411880, LOC107411884, LOC107411887, LOC107411888, LOC107411889, LOC107411891, LOC107411894, LOC107411895, LOC107411897, LOC107411898, LOC107411899, LOC107411901, LOC107411907, LOC107411908, LOC107411909, LOC107411911,
LOC107411914, LOC107411919, LOC107411926, LOC107411929, LOC107411940, LOC107411946, LOC107411948, LOC107411949, LOC107411950, LOC107411951, LOC107411952, LOC107411954, LOC107411958, LOC107411961, LOC107411963, LOC107411975, LOC107411980, LOC107411983, LOC107411984, LOC107411985, LOC107411988, LOC107411990, LOC107411994, LOC107412001, LOC107412002
